1389713.6 (emmamglass/ProbioticsAndWomensHealth): Cyanoamino acid metabolism
Organism: Mycobacterium paragordonae
3 reactions and 8 genes.
The model file names no subsystems; reactions are grouped by the subsystem or pathway that their identifiers have in BiGG, VMH, KEGG or MetaCyc, so a group may be only a fragment of its pathway.
The model names genes by KEGG entries, such as xhy:FZ025_16700. These are probably homologs, not this organism's own genes.

1. (R)-Prunasin beta-D-glucohydrolase (rxn15343_c), EC 3.2.1.118
   H2O + (R)-Prunasin <-> Mandelonitrile + ALPHA-D-GLUCOSE  (cytosol)
   Genes: xhy:FZ025_16700 or lxy:O159_27230 or mtu:Rv0186 or mfol:DXT68_14260 or noa:BKM31_32915 or psei:GCE65_08370

2. amygdalin beta-glucosidase (rxn15387_c), EC 3.2.1.117
   (R)-Prunasin + ALPHA-D-GLUCOSE <-> (R)-Amygdalin + H2O  (cytosol)
   Genes: xhy:FZ025_16700 or lxy:O159_27230 or mtu:Rv0186 or mfol:DXT68_14260 or noa:BKM31_32915 or psei:GCE65_08370

3. (5-Glutamyl)-peptide:amino-acid 5-glutamyltransferase (rxn02791_c), EC 2.3.2.2
   L-3-Cyanoalanine + L-Glutamate <-> gamma-Glutamyl-beta-cyanoalanine + H2O  (cytosol)
   Genes: amd:AMED_0106 or mhad:B586_05195